A KEGG organism pathway
Organism: Orbus mooreae (Prokaryotes > Bacteria > other Gammaproteobacteria > Orbus)
The steps and any description are KEGG's general ones. This genome's genes are matched to them by orthology.

[Reaction sequence 1]
1) L-Glutamate => N-Acetyl-L-glutamate. Acetyl-CoA + L-Glutamate <=> CoA + N-Acetyl-L-glutamate (R00259, EC 2.3.1.1). Catalysed by amino-acid N-acetyltransferase: argA (RHO11_09415).
2) N-Acetyl-L-glutamate => N-Acetyl-L-glutamate 5-phosphate. ATP + N-Acetyl-L-glutamate <=> ADP + N-Acetyl-L-glutamate 5-phosphate (R02649, EC 2.7.2.8). Catalysed by acetylglutamate kinase: argB (RHO11_12625).
3) N-Acetyl-L-glutamate 5-phosphate => N-Acetyl-L-glutamate 5-semialdehyde. N-Acetyl-L-glutamate 5-semialdehyde + Orthophosphate + NADP+ <=> N-Acetyl-L-glutamate 5-phosphate + NADPH + H+ (R03443, EC 1.2.1.38). Catalysed by N-acetyl-gamma-glutamyl-phosphate reductase: argC (RHO11_12620).
4) N-Acetyl-L-glutamate 5-semialdehyde => N-Acetylornithine. N-Acetylornithine + 2-Oxoglutarate <=> N-Acetyl-L-glutamate 5-semialdehyde + L-Glutamate (R02283, EC 2.6.1.11). Catalysed by acetylornithine/N-succinyldiaminopimelate aminotransferase: RHO11_09650.
5) N-Acetylornithine => L-Ornithine. N-Acetylornithine + H2O <=> Acetate + L-Ornithine (R00669, EC 3.5.1.16). Catalysed by acetylornithine deacetylase: argE (RHO11_04985).

[Reaction sequence 2]
1) Carbamoyl phosphate + L-Ornithine => L-Citrulline. Carbamoyl phosphate + L-Ornithine <=> Orthophosphate + L-Citrulline (R01398, EC 2.1.3.3). Catalysed by ornithine carbamoyltransferase: argF (RHO11_12260).
2) L-Citrulline + L-Aspartate => N-(L-Arginino)succinate. ATP + L-Citrulline + L-Aspartate <=> AMP + Diphosphate + N-(L-Arginino)succinate (R01954, EC 6.3.4.5). Catalysed by argininosuccinate synthase: RHO11_12630.
3) N-(L-Arginino)succinate => L-Arginine + Fumarate. N-(L-Arginino)succinate <=> Fumarate + L-Arginine (R01086, EC 4.3.2.1). Catalysed by argininosuccinate lyase: argH (RHO11_12635).

[Reaction sequence 3 (genes listed for only part of it)]
1) Ammonia => L-Glutamine. ATP + L-Glutamate + Ammonia <=> ADP + Orthophosphate + L-Glutamine (R00253, EC 6.3.1.2). Catalysed by glutamine synthetase: glnA (RHO11_09450).
2) L-Glutamine => Carbamoyl phosphate. 2 ATP + L-Glutamine + HCO3- + H2O <=> 2 ADP + Orthophosphate + L-Glutamate + Carbamoyl phosphate (R00575, EC 6.3.5.5). Catalysed by carbamoyl-phosphate synthase large subunit: RHO11_03045, carB (RHO11_12250); carbamoyl-phosphate synthase small subunit: carA (RHO11_12255).
3) Carbamoyl phosphate => L-Citrulline. Reaction R01398 (argF), as in step 1 of reaction sequence 2.
4) L-Citrulline => N-(L-Arginino)succinate. Reaction R01954 (RHO11_12630), as in step 2 of reaction sequence 2.
5) N-(L-Arginino)succinate => L-Arginine. Reaction R01086 (argH), as in step 3 of reaction sequence 2.
6) L-Arginine => CO2 + Ammonia. Reaction R13308. No gene is listed for this step.

[Further reactions]
  N-Acetyl-L-citrulline => L-Citrulline. N-Acetyl-L-citrulline + H2O <=> Acetate + L-Citrulline (R09107, EC 3.5.1.16). Catalysed by acetylornithine deacetylase: argE.
  Ammonia <=> Carbamoyl phosphate. ATP + Ammonia + HCO3- <=> ADP + Carbamoyl phosphate + H2O (R00150, EC 2.7.2.2). Catalysed by carbamate kinase: RHO11_01335.
  L-Glutamate <=> Ammonia. L-Glutamate + NADP+ + H2O <=> 2-Oxoglutarate + Ammonia + NADPH + H+ (R00248, EC 1.4.1.4). Catalysed by glutamate dehydrogenase (NADP+): gdhA (RHO11_00435).
  L-Glutamine => Ammonia. L-Glutamine + H2O <=> L-Glutamate + Ammonia (R00256, EC 6.3.5.5). Catalysed by carbamoyl-phosphate synthase large subunit: RHO11_03045, carB; carbamoyl-phosphate synthase small subunit: carA.
  2-Oxoglutarate => L-Glutamate. L-Alanine + 2-Oxoglutarate <=> Pyruvate + L-Glutamate (R00258, EC 2.6.1.2). Catalysed by alanine-synthesizing transaminase: RHO11_11535.
  2-Oxoglutarate => L-Glutamate. L-Aspartate + 2-Oxoglutarate <=> Oxaloacetate + L-Glutamate (R00355, EC 2.6.1.1). Catalysed by aspartate aminotransferase: RHO11_09340.

Name of this pathway: Arginine biosynthesis - Orbus mooreae
KEGG pathway omo00220
Class: Metabolism > Amino acid metabolism

[Modules complete in this genome]
  Ornithine biosynthesis, glutamate => ornithine (M00028)
  Arginine biosynthesis, ornithine => arginine (M00844)
